Pathway: Sulfur metabolism - Aquiluna sp. KACHI24
KEGG pathway aqk00920
Organism: Aquiluna sp. KACHI24 (Prokaryotes > Bacteria > Actinomycetota > Aquiluna)
Projected from a reference pathway through KEGG orthologs, so not all of it need apply to this organism.
Only part of this genome's gene assignments is listed here.
Class: Metabolism > Energy metabolism

## Reactions
* O-Succinyl-L-homoserine + Hydrogen sulfide => Succinate + L-Homocysteine. O-Succinyl-L-homoserine + Hydrogen sulfide <=> L-Homocysteine + Succinate (R01288, EC 2.5.1.-). Catalysed by O-succinylhomoserine sulfhydrylase: metZ (AKACHI_03110).
* L-Homoserine => O-Succinyl-L-homoserine. Succinyl-CoA + L-Homoserine <=> CoA + O-Succinyl-L-homoserine (R01777, EC 2.3.1.46). Catalysed by homoserine O-acetyltransferase/O-succinyltransferase: metX (AKACHI_09070).
